Organism: Solanum tuberosum
Source: MapMan bin assignment (Mercator4 v7, UniTato)

Clade-A transcription factor (14):
Soltu.DM.01G029400, Soltu.DM.01G032120, Soltu.DM.04G030820, Soltu.DM.04G038060, Soltu.DM.05G023030, Soltu.DM.06G017620, Soltu.DM.07G022070, Soltu.DM.08G000340, Soltu.DM.08G004190, Soltu.DM.08G022850, Soltu.DM.08G026250, Soltu.DM.09G026110, Soltu.DM.11G007890, Soltu.DM.12G006640

Clade-B transcription factor (17):
Soltu.DM.01G032020, Soltu.DM.01G033400, Soltu.DM.02G004930, Soltu.DM.02G022240, Soltu.DM.02G022280, Soltu.DM.03G016030, Soltu.DM.06G012730, Soltu.DM.06G017660, Soltu.DM.08G000380, Soltu.DM.08G001320, Soltu.DM.08G004400, Soltu.DM.08G022870, Soltu.DM.08G026130, Soltu.DM.08G027680, Soltu.DM.09G004350, Soltu.DM.11G007780, Soltu.DM.12G004660

MapMan bin: RNA biosynthesis > DNA-binding transcriptional regulation > beta-sheet DNA-binding domain > AHL family
Identifier: 14.5.8.1
Parent bin: RNA biosynthesis > DNA-binding transcriptional regulation > beta-sheet DNA-binding domain
Child terms with annotated genes: RNA biosynthesis > DNA-binding transcriptional regulation > beta-sheet DNA-binding domain > AHL family > clade-A transcription factor (14); RNA biosynthesis > DNA-binding transcriptional regulation > beta-sheet DNA-binding domain > AHL family > clade-B transcription factor (17)
